# RNA polymerase - Myotis lucifugus (little brown bat)
KEGG pathway mlf03020
Organism: Myotis lucifugus (little brown bat) (Eukaryotes > Animals > Mammals > Chiroptera)
Derived from the reference map by orthology, which does not show that the pathway is active here.
Class: Genetic Information Processing > Transcription

Genes
POLR1A (102442108): DNA-directed RNA polymerase I subunit RPA1 [K02999; EC 2.7.7.6]
POLR1B (102438978): DNA-directed RNA polymerase I subunit RPA2 isoform X1 [K03002; EC 2.7.7.6]
POLR1F (102434457): DNA-directed RNA polymerase I subunit RPA43 [K03004]
POLR1E (102425921): DNA-directed RNA polymerase I subunit RPA49 [K03005]
POLR2A (102424372): DNA-directed RNA polymerase II subunit RPB1 [K03006; EC 2.7.7.6]
POLR2L (102427397): DNA-directed RNA polymerases I, II, and III subunit RPABC5 [K03007]
POLR2J (102439957): DNA-directed RNA polymerase II subunit RPB11 [K03008]
POLR2K (102422407): DNA-directed RNA polymerases I, II, and III subunit RPABC4 [K03009]
102428798: DNA-directed RNA polymerases I, II, and III subunit RPABC4 [K03009]
POLR2B (102434831): DNA-directed RNA polymerase II subunit RPB2 isoform X1 [K03010; EC 2.7.7.6]
102440393: DNA-directed RNA polymerase II subunit RPB3-like [K03011]
POLR2D (102441675): DNA-directed RNA polymerase II subunit RPB4 [K03012]
POLR2E (102424756): DNA-directed RNA polymerases I, II, and III subunit RPABC1 [K03013]
POLR2F (102427482): DNA-directed RNA polymerases I, II, and III subunit RPABC2 [K03014]
POLR2G (102433747): DNA-directed RNA polymerase II subunit RPB7 [K03015]
POLR2H (102441483): DNA-directed RNA polymerases I, II, and III subunit RPABC3 [K03016]
POLR2I (102441236): DNA-directed RNA polymerase II subunit RPB9 [K03017]
POLR3A (102421473): DNA-directed RNA polymerase III subunit RPC1 [K03018; EC 2.7.7.6]
POLR3K (102418439): DNA-directed RNA polymerase III subunit RPC11 [K03019]
POLR3B (102430326): LOW QUALITY PROTEIN: DNA-directed RNA polymerase III subunit RPC2 [K03021; EC 2.7.7.6]
POLR3H (102427363): DNA-directed RNA polymerase III subunit RPC8 [K03022]
POLR3C (102432022): DNA-directed RNA polymerase III subunit RPC3 [K03023]
POLR3GL (102434217): DNA-directed RNA polymerase III subunit RPC7 [K03024]
POLR3G (102435054): DNA-directed RNA polymerase III subunit RPC7 [K03024]
POLR3F (102427593): DNA-directed RNA polymerase III subunit RPC6 [K03025]
POLR3D (102419961): DNA-directed RNA polymerase III subunit RPC4 [K03026]
POLR1C (102424228): DNA-directed RNA polymerases I and III subunit RPAC1 [K03027]
POLR3E (102437157): DNA-directed RNA polymerase III subunit RPC5 [K14721]
POLR2M (102431970): DNA-directed RNA polymerase II subunit GRINL1A [K21987]
CRCP (102426064): DNA-directed RNA polymerase III subunit RPC9 [K25304]
POLR1G (102429176): DNA-directed RNA polymerase I subunit RPA34 [K25436]
